Abscisate biosynthesis in Prunus yedoensis var. nudiflora

Class: Plant hormone biosynthesis. Proteins placed by automatic annotation (unreviewed entries).

Member: zeaxanthin epoxidase (EC 1.14.15.21). Genes: Pyn_01137 (A0A314XKV4), Pyn_22337 (A0A314YMJ4)
  all-trans-zeaxanthin + 4 reduced [2Fe-2S]-[ferredoxin] + 2 O2 + 4 H(+) = all-trans-violaxanthin + 4 oxidized [2Fe-2S]-[ferredoxin] + 2 H2O [RHEA:32443]
